TCA cycle in Tessaracoccus bendigoensis DSM 12906
Subsystem of EMBL GEMs Tessaracoccus bendigoensis DSM 12906, a genome-scale metabolic model of Tessaracoccus bendigoensis DSM 12906. It holds 4 reactions and 7 genes.
The model file names no subsystems; reactions are grouped by the subsystem or pathway that their identifiers have in BiGG, VMH, KEGG or MetaCyc, so a group may be only a fragment of its pathway.

reaction | equation | compartment | EC | gene rule | PMID
2-oxoglutarate synthase (rev) | 2-Oxoglutarate + CoA + H+ + Oxidized ferredoxin → CO2 + Succinyl-CoA + Reduced ferredoxin | cytosol | 1.2.7.3 | - | -
Pyruvate carboxylase | ATP + Bicarbonate + Pyruvate → ADP + H+ + Oxaloacetate + Phosphate | cytosol | 6.4.1.1 | WP_073189158.1 or WP_073189469.1 or WP_073190187.1 or WP_073190292.1 or (WP_073185379.1 and WP_073190187.1) | -
Pyruvate dehydrogenase (dihydrolipoamide dehydrogenase) reversible | NAD+ + Dihydrolipoamide → H+ + NADH + Lipoamide | cytosol | 1.8.1.4 | WP_073185763.1 or WP_073187318.1 | -
Oxoglutarate dehydrogenase (lipoamide) | 2-Oxoglutarate + H+ + Lipoamide ⇌ CO2 + S Succinyldihydrolipoamide | cytosol | 1.2.4.2 | - | -